glutathione redox reactions II

Organism: Populus trichocarpa
Source: PoplarCyc Gramene table (computationally predicted pathway/genome database)

Reactions in order:
1. glutathione disulfide + NADPH + H+ => 2 glutathione + NADP+ (EC 1.8.1.7; GLUTATHIONE-REDUCT-NADPH-RXN)
   enzyme: glutathione-disulfide reductase, encoded by GDPS-53481, GDPS-46164, GDPS-49995, GDPS-50056

Genes (4): GDPS-53481, GDPS-46164, GDPS-49995, GDPS-50056

Identifier: GLUT-REDOX-PWY
Pathway class: Reductant Biosynthesis
Evidence in the reference record: experimental

Summary (from the reference record of this pathway):
General background Thiols play several major roles in the cell; they help maintain the redox balance, keep a reduced environment, fight reactive oxygen and nitrogen species, and they are involved in the detoxification of many other toxins and stress-inducing factors (see glutathione-mediated detoxification ). In most organisms, the major thiol is the tripeptide glutathione (γ-Glu-Cys-Gly, known as GSH). Most of the glutathione pool is kept in its reduced form. For example, in E. coli, the ratio of reduced to oxidized glutathione is 200:1[PMID 11544348]. The functionality of GSH largely depends on its being in a reduced form. About this pathway Oxidative damage to proteins often results in the formation of mixed disulfides within the polypetides. A primary defense against this damage is mediated by the action of GSH-dependent thiol-disulfide oxidoreductases, also called thioltransferases and best known as glutaredoxins (Grx). These proteins reduce the protein disulfide groups back to their native form [PMID 9571241]. Functional glutaredoxins have been identified in poplar. In vitro assays have confirmed the ability of at least one poplar Grx to can transfer electrons to selected enzymes [PMID 12626113] and GSH and glutathione reductase are added to these reactions to maintain a pool of reduced glutaredoxin [PMID 14675753]. The glutaredoxins, which are oxidized during this process, are reduced back to active form with electrons that are donated by reduced GSH molecules. In this reaction, two molecules of the reduced form GSH are oxidized, condensing into the single molecule glutathione disulfide. The disulfide is reduced back into two individual GSH molecules by the action of the enzyme glutathione reductase. Protein structure determination experiments provide evidence that poplar Grx binds to GSH [PMID 12777768, 17460036]. Another redox cycle involving glutathione, which is found in eukaryotic organisms, is described in glutathione redox reactions I.
